One subsystem of AGORA2 Peptoniphilus phoceensis SIT15, a genome-scale metabolic model of Peptoniphilus phoceensis SIT15, version 2.01: 3 reactions and 2 genes.
Reactions are grouped by the subsystem they have in other AGORA2 strains.

1. Acetyl Coenzyme A C-Acetyltransferase, EC 2.3.1.9
   2 Acetyl-CoA <=> Acetoacetyl-CoA + CoA  (cytoplasm)
   Genes: BN3657_RS04705

2. Quinolinate Synthase (Eukaryotic)
   cis,cis-2-amino-3-(3-oxoprop-1-enyl)but-2-enedioate => H2O + H+ + quinolinate(2-)  (cytoplasm)

3. Tryptophanase (L-tryptophan) irreversible
   H2O + L-tryptophan => Indole + Ammonium + Pyruvate  (cytoplasm)
   Genes: BN3657_RS00265

Subsystem: Tryptophan metabolism